Organism: Tepidiforma bonchosmolovskayae 3753O, genome GCF_008838325.1 (Chloroflexota); 11 of 11 orthologous groups of one pathway present.

- MurA, UDP-N-acetylglucosamine enolpyruvyl transferase (COG0766; EC 2.5.1.7): Tbon_RS00825 (WP_158065850.1, 423 aa)
- MurB, UDP-N-acetylmuramate dehydrogenase (COG0812; 1.3.1.98): Tbon_RS01925 (WP_158066041.1, 303 aa)
- MurC, UDP-N-acetylmuramate-alanine ligase (COG0773; EC 6.3.2.8): Tbon_RS01930 (WP_158066042.1, 459 aa)
- MurD, UDP-N-acetylmuramoylalanine-D-glutamate ligase (COG0771; EC 6.3.2.9): Tbon_RS01945 (WP_158066045.1, 465 aa)
- MurE, UDP-N-acetylmuramyl tripeptide synthase (COG0769; EC 6.3.2.13): Tbon_RS04350 (WP_158066481.1, 459 aa), Tbon_RS12425 (WP_192497973.1, 514 aa)
- MurF, UDP-N-acetylmuramyl pentapeptide synthase (COG0770; EC 6.3.2.10): Tbon_RS01955 (WP_158066047.1, 460 aa)
- Rfe, UDP-N-acetylmuramyl pentapeptide phosphotransferase/UDP-N-acetylglucosamine-1-phosphate transferase (COG0472; EC 2.7.8.13): Tbon_RS01950 (WP_192498056.1, 321 aa), Tbon_RS02010 (WP_158066057.1, 361 aa)
- MurG, UDP-N-acetylglucosamine:LPS N-acetylglucosamine transferase (COG0707; EC 2.4.1.227): Tbon_RS01935 (WP_158066043.1, 362 aa)
- MurI, Glutamate racemase (COG0796; EC 5.1.1.3): Tbon_RS00900 (WP_158065864.1, 260 aa)
- DdlA, D-alanine-D-alanine ligase (COG1181; EC 6.3.2.4): Tbon_RS01920 (WP_158066040.1, 350 aa)
- Alr, Alanine racemase (COG0787; EC 5.1.1.1): Tbon_RS06485 (WP_192498204.1, 391 aa)

Pathway or system: Mureine biosynthesis.
